Starch biosynthesis in Kalanchoe fedtschenkoi

Class: Glycan biosynthesis. Proteins placed by automatic annotation (unreviewed entries).

Member: glucose-1-phosphate adenylyltransferase (EC 2.7.7.27). Genes: Kaladp0022s0062.v1.1 (A0A7N0T437), Kaladp0048s0369.v1.1 (A0A7N0TZU5), Kaladp0095s0707.v1.1 (A0A7N0V1P2), Kaladp0099s0052.v1.1 (A0A7N0V4P6), Kaladp0427s0014.v1.1 (A0A7N0VBR8), Kaladp0610s0014.v1.1 (A0A7N0VDK4)
  alpha-D-glucose 1-phosphate + ATP + H(+) = ADP-alpha-D-glucose + diphosphate [RHEA:12120]
Member: starch synthase (EC 2.4.1.21). Genes: Kaladp0011s0184.v1.1 (A0A7N0RG21), Kaladp0010s0127.v1.1 (A0A7N0SWD3), Kaladp0021s0076.v1.1 (A0A7N0T3V2), Kaladp0055s0317.v1.1 (A0A7N0U752), Kaladp0068s0243.v1.1 (A0A7N0UI48), Kaladp0079s0181.v1.1 (A0A7N0USB8)
  [(1->4)-alpha-D-glucosyl](n) + ADP-alpha-D-glucose = [(1->4)-alpha-D-glucosyl](n+1) + ADP + H(+) [RHEA:18189]
Other members. Genes: Kaladp0051s0045.v1.1 (A0A7N0U247), Kaladp0067s0211.v1.1 (A0A7N0UGN2), Kaladp0108s0006.v1.1 (A0A7N0V5I2)
